Homologous recombination - Halomonas profundus
KEGG pathway hpro03440
Organism: Halomonas profundus (Prokaryotes > Bacteria > other Gammaproteobacteria > Halomonas)
Genes are placed on KEGG's reference pathway by orthology. The organism may not use every step.
Class: Genetic Information Processing > Replication and repair

[Genes]
pnp (LMS44_01825): polyribonucleotide nucleotidyltransferase [K00962; EC 2.7.7.8]
ruvC (LMS44_11230): crossover junction endodeoxyribonuclease RuvC [K01159; EC 3.1.21.10]
dnaB (LMS44_14980): replicative DNA helicase [K02314; EC 5.6.2.3]
dnaG (LMS44_16645): DNA primase [K02316; EC 2.7.7.101]
polA (LMS44_18090): DNA polymerase I [K02335; EC 2.7.7.7]
dnaE (LMS44_02450): DNA polymerase III subunit alpha [K02337; EC 2.7.7.7]
dnaN (LMS44_00010): DNA polymerase III subunit beta [K02338; EC 2.7.7.7]
LMS44_02605: DNA polymerase III subunit chi [K02339; EC 2.7.7.7]
holA (LMS44_12830): DNA polymerase III subunit delta [K02340; EC 2.7.7.7]
LMS44_09000: DNA polymerase III subunit delta' [K02341; EC 2.7.7.7]
LMS44_10180: 3'-5' exonuclease [K02342; EC 2.7.7.7]
dnaQ (LMS44_11820): DNA polymerase III subunit epsilon [K02342; EC 2.7.7.7]
LMS44_16585: 3'-5' exonuclease [K02342; EC 2.7.7.7]
LMS44_17550: DNA polymerase III subunit epsilon [K02342; EC 2.7.7.7]
dnaX (LMS44_14340): DNA polymerase III subunit gamma/tau [K02343; EC 2.7.7.7]
ssb (LMS44_00710): single-strand DNA-binding protein [K03111]
LMS44_09715: DNA topoisomerase III [K03169; EC 5.6.2.1]
LMS44_02075: DUF349 domain-containing protein [K03546]
ruvB (LMS44_11240): Holliday junction branch migration DNA helicase RuvB [K03551; EC 5.6.2.4]
recA (LMS44_03520): recombination protein RecA [K03553]
recD (LMS44_15265): exodeoxyribonuclease V subunit alpha [K03581; EC 3.1.11.5]
recB (LMS44_15260): exodeoxyribonuclease V subunit beta [K03582; EC 3.1.11.5]
recC (LMS44_15240): exodeoxyribonuclease V subunit gamma [K03583; EC 3.1.11.5]
recO (LMS44_09190): DNA repair protein RecO (recombination protein O) [K03584]
recF (LMS44_00015): DNA replication and repair protein RecF [K03629]
recN (LMS44_01685): DNA repair protein RecN (Recombination protein N) [K03631]
LMS44_02715: RecQ family ATP-dependent DNA helicase [K03654; EC 5.6.2.4]
recQ (LMS44_19370): DNA helicase RecQ [K03654; EC 5.6.2.4]
LMS44_02600: putative DNA binding domain-containing protein [K03655; EC 5.6.2.4]
recG (LMS44_23545): ATP-dependent DNA helicase RecG [K03655; EC 5.6.2.4]
LMS44_09020: ATP-dependent helicase [K03657; EC 5.6.2.4]
uvrD (LMS44_23410): DNA helicase II [K03657; EC 5.6.2.4]
LMS44_17755: primosomal protein N' [K04066; EC 5.6.2.4]
recR (LMS44_14330): recombination protein RecR [K06187]
